Pathway: Purine metabolism - Sphingomonas lindongxini LY29
KEGG pathway slid00230
Organism: Sphingomonas lindongxini LY29 (Prokaryotes > Bacteria > Alphaproteobacteria > Sphingomonadales)
Genes are placed on KEGG's reference pathway by orthology. The organism may not use every step.
Only part of this genome's gene assignments is listed here.
Class: Metabolism > Nucleotide metabolism

[Reactions]
* 5'-Phosphoribosyl-N-formylglycinamide => 2-(Formamido)-N1-(5'-phosphoribosyl)acetamidine. ATP + 5'-Phosphoribosyl-N-formylglycinamide + L-Glutamine + H2O <=> ADP + Orthophosphate + 2-(Formamido)-N1-(5'-phosphoribosyl)acetamidine + L-Glutamate (R04463, EC 6.3.5.3). Catalysed by phosphoribosylformylglycinamidine synthase subunit PurL: purL (SH584_10050).
* 2-(Formamido)-N1-(5'-phosphoribosyl)acetamidine => Aminoimidazole ribotide. ATP + 2-(Formamido)-N1-(5'-phosphoribosyl)acetamidine <=> ADP + Orthophosphate + Aminoimidazole ribotide (R04208, EC 6.3.3.1). Catalysed by phosphoribosylformylglycinamidine cyclo-ligase: purM (SH584_00590).
* Hypoxanthine => Xanthine. Hypoxanthine + NAD+ + H2O <=> Xanthine + NADH + H+ (R01768, EC 1.17.1.4). Catalysed by xanthine dehydrogenase YagT iron-sulfur-binding subunit: paoA (SH584_08250).
* Xanthine => Urate. Xanthine + NAD+ + H2O <=> Urate + NADH + H+ (R02103, EC 1.17.1.4). Catalysed by xanthine dehydrogenase YagT iron-sulfur-binding subunit: paoA.
* Xanthosine 5'-phosphate => GMP. ATP + Xanthosine 5'-phosphate + Ammonia <=> AMP + Diphosphate + GMP (R01230, EC 6.3.5.2). Catalysed by GMP synthase (glutamine-hydrolysing): guaA (SH584_09980).
* Xanthosine 5'-phosphate => GMP. ATP + Xanthosine 5'-phosphate + L-Glutamine + H2O <=> AMP + Diphosphate + GMP + L-Glutamate (R01231, EC 6.3.5.2). Catalysed by GMP synthase (glutamine-hydrolysing): guaA.
* ATP => AMP. ATP + H2O <=> AMP + Diphosphate (R00087, EC 3.6.1.9). Catalysed by nucleoside triphosphate diphosphatase: mazG (SH584_01400).
* GTP => GMP. GTP + H2O <=> GMP + Diphosphate (R00426, EC 3.6.1.9). Catalysed by nucleoside triphosphate diphosphatase: mazG.
* ITP => IMP. ITP + H2O <=> IMP + Diphosphate (R00720, EC 3.6.1.66, 3.6.1.8). Catalysed by nucleoside triphosphate diphosphatase: mazG.
* Sulfate => Adenylyl sulfate. ATP + Sulfate <=> Diphosphate + Adenylyl sulfate (R00529, EC 2.7.7.4). Catalysed by sulfate adenylyltransferase subunit 2: cysD (SH584_05280).

[Modules complete in this genome]
* De novo purine biosynthesis, PRPP + glutamine => IMP (M00048)
